A KEGG organism pathway
Organism: Terribacillus sp. DMT04 (Prokaryotes > Bacteria > Bacilli > Terribacillus)
Projected from a reference pathway through KEGG orthologs, so not all of it need apply to this organism.

[Reaction sequence 1]
1) L-Glutamate => N-Acetyl-L-glutamate. Acetyl-CoA + L-Glutamate <=> CoA + N-Acetyl-L-glutamate (R00259, EC 2.3.1.1). Catalysed by glutamate N-acetyltransferase / amino-acid N-acetyltransferase: argJ (KS242_15060).
2) N-Acetyl-L-glutamate => N-Acetyl-L-glutamate 5-phosphate. ATP + N-Acetyl-L-glutamate <=> ADP + N-Acetyl-L-glutamate 5-phosphate (R02649, EC 2.7.2.8). Catalysed by acetylglutamate kinase: argB (KS242_15055).
3) N-Acetyl-L-glutamate 5-phosphate => N-Acetyl-L-glutamate 5-semialdehyde. N-Acetyl-L-glutamate 5-semialdehyde + Orthophosphate + NADP+ <=> N-Acetyl-L-glutamate 5-phosphate + NADPH + H+ (R03443, EC 1.2.1.38). Catalysed by N-acetyl-gamma-glutamyl-phosphate reductase: argC (KS242_15065).
4) N-Acetyl-L-glutamate 5-semialdehyde => N-Acetylornithine. N-Acetylornithine + 2-Oxoglutarate <=> N-Acetyl-L-glutamate 5-semialdehyde + L-Glutamate (R02283, EC 2.6.1.11). Catalysed by acetylornithine/N-succinyldiaminopimelate aminotransferase: KS242_15050.
5) N-Acetylornithine <=> L-Ornithine. N-Acetylornithine + L-Glutamate <=> L-Ornithine + N-Acetyl-L-glutamate (R02282, EC 2.3.1.35). Catalysed by glutamate N-acetyltransferase / amino-acid N-acetyltransferase: argJ.

[Reaction sequence 2]
1) Carbamoyl phosphate + L-Ornithine => L-Citrulline. Carbamoyl phosphate + L-Ornithine <=> Orthophosphate + L-Citrulline (R01398, EC 2.1.3.3). Catalysed by ornithine carbamoyltransferase: argF (KS242_02710).
2) L-Citrulline + L-Aspartate => N-(L-Arginino)succinate. ATP + L-Citrulline + L-Aspartate <=> AMP + Diphosphate + N-(L-Arginino)succinate (R01954, EC 6.3.4.5). Catalysed by argininosuccinate synthase: KS242_02690.
3) N-(L-Arginino)succinate => L-Arginine + Fumarate. N-(L-Arginino)succinate <=> Fumarate + L-Arginine (R01086, EC 4.3.2.1). Catalysed by argininosuccinate lyase: argH (KS242_02695).

[Reaction sequence 3 (genes listed for only part of it)]
1) Ammonia => L-Glutamine. ATP + L-Glutamate + Ammonia <=> ADP + Orthophosphate + L-Glutamine (R00253, EC 6.3.1.2). Catalysed by glutamine synthetase: glnA (KS242_08445).
2) L-Glutamine => Carbamoyl phosphate. 2 ATP + L-Glutamine + HCO3- + H2O <=> 2 ADP + Orthophosphate + L-Glutamate + Carbamoyl phosphate (R00575, EC 6.3.5.5). Catalysed by carbamoyl-phosphate synthase large subunit: carB (KS242_02705), carB (KS242_07645); carbamoyl-phosphate synthase small subunit: KS242_02700, KS242_07640.
3) Carbamoyl phosphate => L-Citrulline. Reaction R01398 (argF), as in step 1 of reaction sequence 2.
4) L-Citrulline => N-(L-Arginino)succinate. Reaction R01954 (KS242_02690), as in step 2 of reaction sequence 2.
5) N-(L-Arginino)succinate => L-Arginine. Reaction R01086 (argH), as in step 3 of reaction sequence 2.
6) L-Arginine => CO2 + Ammonia. Reaction R13308. No gene is listed for this step.

[Further reactions]
- L-Glutamate <=> Ammonia. L-Glutamate + NAD+ + H2O <=> 2-Oxoglutarate + Ammonia + NADH + H+ (R00243, EC 1.4.1.2). Catalysed by glutamate dehydrogenase: KS242_09605.
- L-Arginine <=> L-Citrulline. 2 L-Arginine + 3 Reduced flavodoxin + 4 Oxygen <=> 2 L-Citrulline + 2 Nitric oxide + 3 Oxidized flavodoxin + 4 H2O (R11711, EC 1.14.14.47). Catalysed by nitric-oxide synthase, bacterial: KS242_12610.
- L-Glutamine => Ammonia. L-Glutamine + H2O <=> L-Glutamate + Ammonia (R00256, EC 3.5.1.2, 6.3.5.5). Catalysed by carbamoyl-phosphate synthase large subunit: carB; carbamoyl-phosphate synthase small subunit: KS242_02700, KS242_07640; phosphoribosylformylglycinamidine synthase subunit PurQ / glutaminase: purQ (KS242_03970).

This pathway is Arginine biosynthesis - Terribacillus sp. DMT04.
KEGG pathway taid00220
Class: Metabolism > Amino acid metabolism

[Modules complete in this genome]
- Ornithine biosynthesis, glutamate => ornithine (M00028)
- Arginine biosynthesis, ornithine => arginine (M00844)
